Organism: Streptomyces hundungensis. Proteins placed by automatic annotation (unreviewed entries).

Sub-pathway: (S)-ureidoglycolate from allantoate (aminidohydrolase route)
Step 1 of 1: allantoicase (EC 3.5.3.4). Genes: alc_1 (DWB77_01683, A0A387HFS3), alc_2 (DWB77_05045, A0A387HQD2)
  allantoate + H2O = (S)-ureidoglycolate + urea [RHEA:11016]

Pathway: (S)-allantoin degradation (nitrogen metabolism) in Streptomyces hundungensis.
